KBase model GCF_000017165.1: Valine, leucine and isoleucine biosynthesis
Organism: Methanococcus vannielii SB
8 reactions and 6 genes.
The model file names no subsystems; reactions are grouped by the subsystem or pathway that their identifiers have in BiGG, VMH, KEGG or MetaCyc, so a group may be only a fragment of its pathway.

1. acetyl-CoA:3-methyl-2-oxobutanoate C-acetyltransferase (thioester-hydrolysing, carboxymethyl-forming), EC 2.3.3.13, 4.1.3.12
   H2O + Acetyl-CoA + 3-Methyl-2-oxobutanoate -> CoA + H+ + 2-Isopropylmalate  (cytosol)
   Genes: MEVAN_RS01980

2. 2-Isopropylmalate hydro-lyase, EC 4.2.1.33
   2-Isopropylmalate <-> H2O + 2-Isopropylmaleate  (cytosol)
   Genes: MEVAN_RS05870 or MEVAN_RS02405 or (MEVAN_RS05870 and MEVAN_RS02405)

3. 3-Isopropylmalate hydro-lyase, EC 4.2.1.33
   3-Isopropylmalate <-> H2O + 2-Isopropylmaleate  (cytosol)
   Genes: MEVAN_RS05870 or MEVAN_RS02405 or (MEVAN_RS05870 and MEVAN_RS02405)

4. (S)-2-Aceto-2-hydroxybutanoate:NADP+ oxidoreductase (isomerizing), EC 1.1.1.86, 5.4.99.3
   2-Aceto-2-hydroxybutanoate <-> (R)-3-Hydroxy-3-methyl-2-oxopentanoate  (cytosol)
   Genes: ilvC [MEVAN_RS07900]

5. (R)-2,3-Dihydroxy-3-methylpentanoate:NADP+ oxidoreductase (isomerizing), EC 1.1.1.86
   NADP + 2,3-Dihydroxy-3-methylvalerate <-> NADPH + H+ + (R)-3-Hydroxy-3-methyl-2-oxopentanoate  (cytosol)
   Genes: ilvC [MEVAN_RS07900]

6. 3-Isopropylmalate:NAD+ oxidoreductase, EC 1.1.1.85
   NAD + 3-Isopropylmalate <-> NADH + H+ + 2-isopropyl-3-oxosuccinate  (cytosol)
   Genes: MEVAN_RS08700

7. (R)-2,3-Dihydroxy-3-methylpentanoate hydro-lyase, EC 4.2.1.9
   2,3-Dihydroxy-3-methylvalerate -> H2O + 3MOP  (cytosol)
   Genes: ilvD [MEVAN_RS06855]

8. (R)-2,3-Dihydroxy-3-methylbutanoate:NADP+ oxidoreductase (isomerizing), EC 1.1.1.86
   NADP + 2,3-Dihydroxy-isovalerate <-> NADPH + H+ + 2-Oxo-3-hydroxyisovalerate  (cytosol)
   Genes: ilvC [MEVAN_RS07900]

Genes: MEVAN_RS01980, ilvC, MEVAN_RS05870, MEVAN_RS02405, MEVAN_RS08700, ilvD